Organism: Zea mays ver5

Inferred computationally, by protein orthology, from the curated rice pathway; names of forms and residue numbers follow that pathway's proteins.

Steps (the source gives no order; links and order are inferred where one step's product is used by another):

Step 1. Localization of GRF10
Zm00001eb250620 [cytosol] -> Zm00001eb250620 [nucleoplasm]
Next: step 2

Step 2. GRF10:GIF1 complex formation
Zm00001eb056300 + Zm00001eb250620 -> GRF10:GIF1 complex
Compartment: nucleoplasm
Where:
  GRF10:GIF1 complex = complex of Zm00001eb056300, Zm00001eb250620

Step 3. Localization of GRF6
Homologues of GRF6 [cytosol] -> Homologues of GRF6 [nucleoplasm]
Where:
  Homologues of GRF6 = any of Zm00001eb056050, Zm00001eb215560
Next: step 4

Step 4. GRF6:GIF1 complex formation
Zm00001eb056300 + Homologues of GRF6 -> GRF6:GIF1 complex
Compartment: nucleoplasm
Where:
  GRF6:GIF1 complex = complex of Zm00001eb056300, Homologues of GRF6

Step 5. Localization of IDS1
Zm00001eb062460 [cytosol] -> Zm00001eb062460 [nucleoplasm]
Next: step 6

Step 6. IDS1:ASP1 complex formation
Zm00001eb415530 + Zm00001eb062460 -> IDS1:ASP1 complex
Compartment: nucleoplasm
Where:
  IDS1:ASP1 complex = complex of Zm00001eb415530, Zm00001eb062460

Step 7. Localization of SNB
Zm00001eb303810 [cytosol] -> Zm00001eb303810 [nucleoplasm]
Next: step 8

Step 8. SNB:ASP1 complex formation
Zm00001eb415530 + Zm00001eb303810 -> SNB:ASP1 complex
Compartment: nucleoplasm
Where:
  SNB:ASP1 complex = complex of Zm00001eb303810, Zm00001eb415530

Step 9. Localization of GAMYB
Homologues of GAMYB [cytosol] -> Homologues of GAMYB [nucleoplasm]
Where:
  Homologues of GAMYB = any of Zm00001eb369190, Zm00001eb150140

Step 10. Localization of SPL17
Zm00001eb316740 [cytosol] -> Zm00001eb316740 [nucleoplasm]

Step 11. Localization of SPL14
Zm00001eb035030 [cytosol] -> Zm00001eb035030 [nucleoplasm]

Step 12. Conversion of inactive cytokinin to active cytokinin
H2O + 9-ribosyl-trans-zeatin 5'-phosphate [cytosol] -> trans-zeatin [cytosol] + D-ribose 5-phosphate [cytosol]
Catalyst: Zm00001eb357450 [cytosol], hydrolase activity, hydrolyzing N-glycosyl compounds (EC 3.2.2)
Where:
  D-ribose 5-phosphate = D-ribofuranose 5-phosphate(2-)

Step 13. Localization of AFB2
Homologues of AFB2 [cytosol] -> Homologues of AFB2 [nucleoplasm]
Where:
  Homologues of AFB2 = any of Zm00001eb421340, Zm00001eb085030

Step 14. Localization of TIR1
Zm00001eb354200 [cytosol] -> Zm00001eb354200 [nucleoplasm]

Genes (15): Zm00001eb035030, Zm00001eb056050, Zm00001eb056300, Zm00001eb062460, Zm00001eb085030, Zm00001eb150140, Zm00001eb215560, Zm00001eb250620, Zm00001eb303810, Zm00001eb316740, Zm00001eb354200, Zm00001eb357450, Zm00001eb369190, Zm00001eb415530, Zm00001eb421340

Name of the pathway: Reproductive meristem phase change
Plant Reactome R-ZMY-9608575; GO: vegetative to reproductive phase transition of meristem (GO:0010228)

Part of: Reproductive structure development